Path2Models BMID000000140302: Cysteine and methionine metabolism
Organism: Tremblaya princeps (strain PCIT)
10 reactions and 6 genes.
The model assigns no subsystems; reactions are grouped by the KEGG pathway of their KEGG reaction, so a group may be only a fragment of its pathway. Arrows are two-way because the pipeline did not curate directions.

1. ATP:L-aspartate 4-phosphotransferase (MNXR861_i), EC 2.7.2.4
   ATP + L-aspartate(1-) <-> 4-phosphonato-L-aspartic acid(2-) + ADP  (intracellular)
   Genes: TPPCIT_079 or MetaCyc_GH7J_81_MONOMER

2. L-Aspartate-4-semialdehyde:NADP+ oxidoreductase (phosphorylating) (MNXR832_i), EC 1.2.1.11
   H(+) + 4-phosphonato-L-aspartic acid(2-) + NADPH <-> L-aspartate 4-semialdehyde + NADP(+) + phosphate  (intracellular)

3. L-Homoserine:NAD+ oxidoreductase (MNXR3044_i), EC 1.1.1.3
   H(+) + NADH(2-) + L-aspartate 4-semialdehyde <-> L-homoserine zwitterion + NAD(+)  (intracellular)
   Genes: TPPCIT_063

4. L-homoserine:NADP+ oxidoreductase (MNXR3045_i), EC 1.1.1.3
   H(+) + L-aspartate 4-semialdehyde + NADPH <-> L-homoserine zwitterion + NADP(+)  (intracellular)
   Genes: TPPCIT_063 or MetaCyc_GH7J_65_MONOMER

5. 5-Methyltetrahydropteroyltri-L-glutamate:L-homocysteine S-methyltransferase (MNXR7613_i), EC 2.1.1.14
   homocysteine zwitterion + 5-methyltetrahydropteroyltri-L-glutamate(4-) <-> tetrahydropteroyltri-L-glutamate(4-) + L-methionine zwitterion  (intracellular)
   Genes: TPPCIT_020 or MetaCyc_GH7J_21_MONOMER

6. S-Adenosyl-L-methionine:L-homocysteine S-methyltransferase (MNXR2929_i), EC 2.1.1.-, 2.1.1.10
   H(+) + S-adenosyl-L-homocysteine + L-methionine zwitterion <-> homocysteine zwitterion + S-adenosyl-L-methionine  (intracellular)
   Genes: TPPCIT_020

7. 5-Methyltetrahydrofolate:L-homocysteine S-methyltransferase (MNXR3495_i), EC 2.1.1.13, 2.1.1.14
   L-methionine zwitterion + (6S)-5,6,7,8-tetrahydrofolate <-> homocysteine zwitterion + 5-methyltetrahydrofolate(2-)  (intracellular)
   Genes: TPPCIT_020

8. Trimethylaminoacetate:L-homosysteine S-methyltransferase (MNXR949_i), EC 2.1.1.5
   homocysteine zwitterion + betaine <-> N,N-dimethylglycine zwitterion + L-methionine zwitterion  (intracellular)
   Genes: TPPCIT_020

9. S-(5-deoxy-D-ribos-5-yl)-L-homocysteine homocysteine-lyase [(4S)-4,5-dihydroxypentan-2,3-dione-forming] (MNXR4623_i), EC 4.4.1.21
   homocysteine zwitterion + (S)-4,5-dihydroxypentane-2,3-dione <-> S-(5-deoxy-D-ribos-5-yl)-L-homocysteine zwitterion  (intracellular)

10. S-Adenosyl-L-homocysteine homocysteinylribohydrolase (MNXR579_i), EC 3.2.2.9
   adenine + S-(5-deoxy-D-ribos-5-yl)-L-homocysteine zwitterion <-> S-adenosyl-L-homocysteine + H2O  (intracellular)